Sulfur relay system - Devosia ginsengisoli
KEGG pathway dea04122
Organism: Devosia ginsengisoli (Prokaryotes > Bacteria > Alphaproteobacteria > Devosia)
Projected from a reference pathway through KEGG orthologs, so not all of it need apply to this organism.
Class: Genetic Information Processing > Folding, sorting and degradation

[Interactions and regulation (reference wiring, genes placed by orthology)]
  Key: -> activation, -| inhibition, => induced expression, =| repressed expression, --- binding, -+- dissociation, ..> indirect effect, -/- lost interaction, ... state change.
  FPZ08_05120 [iscS] -> sseA/FPZ08_19510 [TST]/FPZ08_19525 [TST]
  FPZ08_05120 [iscS] -> FPZ08_13865 [tusA]

[Genes]
  FPZ08_05120: aminotransferase class V-fold PLP-dependent enzyme [K04487; EC 2.8.1.7]
  sseA (FPZ08_10685): 3-mercaptopyruvate sulfurtransferase [K01011; EC 2.8.1.1, 2.8.1.2]
  FPZ08_19510: sulfurtransferase [K01011; EC 2.8.1.1, 2.8.1.2]
  FPZ08_19525: hypothetical protein [K01011; EC 2.8.1.1, 2.8.1.2]
  FPZ08_13865: sulfurtransferase TusA family protein [K04085; EC 2.8.1.-]
  mnmA (FPZ08_11340): tRNA 2-thiouridine(34) synthase MnmA [K00566; EC 2.8.1.13]
  FPZ08_09575: molybdenum cofactor biosynthesis protein MoaE [K03635; EC 2.8.1.12]
  moaA (FPZ08_02350): GTP 3',8-cyclase MoaA [K03639; EC 4.1.99.22]
  moaC (FPZ08_05175): cyclic pyranopterin monophosphate synthase MoaC [K03637; EC 4.6.1.17]
  moaB (FPZ08_00970): molybdenum cofactor biosynthesis protein B [K03638; EC 2.7.7.75]
